L-ascorbate biosynthesis in Pseudonocardia petroleophila

Class: Cofactor biosynthesis. Proteins placed by automatic annotation (unreviewed entries).

Other members. Genes: H6H00_11745 (A0A7G7MNY3)
